Organism: Anabarilius grahami. Proteins placed by automatic annotation (unreviewed entries).

Sub-pathway: protein N(6)-(lipoyl)lysine from octanoyl-[acyl-carrier-protein]
Step 1 of 2: lipoyl(octanoyl) transferase (EC 2.3.1.181). Genes: DPX16_7142 (A0A3N0XI49)
  octanoyl-[ACP] + L-lysyl-[protein] = N(6)-octanoyl-L-lysyl-[protein] + holo-[ACP] + H(+) [RHEA:17665]
Step 2 of 2: lipoyl synthase (EC 2.8.1.8). Genes: LIAS (DPX16_14290, A0A3N0XFH7)
  [[Fe-S] cluster scaffold protein carrying a second [4Fe-4S](2+) cluster] + N(6)-octanoyl-L-lysyl-[protein] + 2 oxidized [2Fe-2S]-[ferredoxin] + 2 S-adenosyl-L-methionine + 4 H(+) = [[Fe-S] cluster scaffold protein] + N(6)-[(R)-dihydrolipoyl]-L-lysyl-[protein] + 4 Fe(3+) + 2 hydrogen sulfide + 2 5'-deoxyadenosine + 2 L-methionine + 2 reduced [2Fe-2S]-[ferredoxin] [RHEA:16585]

Pathway: protein lipoylation via endogenous pathway (protein modification) in Anabarilius grahami.
